Isopentenyl diphosphate biosynthesis via DXP pathway in Alteromonas confluentis

Class: Isoprenoid biosynthesis. Proteins placed by automatic annotation (unreviewed entries).

Sub-pathway: isopentenyl diphosphate from 1-deoxy-D-xylulose 5-phosphate
Step 1 of 6: 1-deoxy-D-xylulose-5-phosphate reductoisomerase (EC 1.1.1.267). Genes: dxr (BFC18_19860, A0A1E7Z615)
  2-C-methyl-D-erythritol 4-phosphate + NADP(+) = 1-deoxy-D-xylulose 5-phosphate + NADPH + H(+) [RHEA:13717]
Step 2 of 6: 2-C-methyl-D-erythritol 4-phosphate cytidylyltransferase (EC 2.7.7.60). Genes: ispD (BFC18_11925, A0A1E7ZB30)
  2-C-methyl-D-erythritol 4-phosphate + CTP + H(+) = 4-CDP-2-C-methyl-D-erythritol + diphosphate [RHEA:13429]
Step 3 of 6: 4-(cytidine 5'-diphospho)-2-C-methyl-D-erythritol kinase (EC 2.7.1.148). Genes: ispE (BFC18_03360, A0A1E7ZFM4)
  4-CDP-2-C-methyl-D-erythritol + ATP = 4-CDP-2-C-methyl-D-erythritol 2-phosphate + ADP + H(+) [RHEA:18437]
Step 4 of 6: 2-C-methyl-D-erythritol 2,4-cyclodiphosphate synthase (EC 4.6.1.12). Genes: ispF (BFC18_11930, A0A1E7ZB33)
  4-CDP-2-C-methyl-D-erythritol 2-phosphate = 2-C-methyl-D-erythritol 2,4-cyclic diphosphate + CMP [RHEA:23864]
Step 5 of 6: (E)-4-hydroxy-3-methylbut-2-enyl-diphosphate synthase (flavodoxin) (EC 1.17.7.3). Genes: ispG (BFC18_12900, A0A1E7ZAU4)
  (2E)-4-hydroxy-3-methylbut-2-enyl diphosphate + oxidized [flavodoxin] + H2O + 2 H(+) = 2-C-methyl-D-erythritol 2,4-cyclic diphosphate + reduced [flavodoxin] [RHEA:43604]
Step 6 of 6: 4-hydroxy-3-methylbut-2-enyl diphosphate reductase (EC 1.17.7.4). Genes: ispH (BFC18_17495, A0A1E7Z7J5)
  dimethylallyl diphosphate + 2 oxidized [2Fe-2S]-[ferredoxin] + H2O = (2E)-4-hydroxy-3-methylbut-2-enyl diphosphate + 2 reduced [2Fe-2S]-[ferredoxin] + 2 H(+) [RHEA:24825]
  isopentenyl diphosphate + 2 oxidized [2Fe-2S]-[ferredoxin] + H2O = (2E)-4-hydroxy-3-methylbut-2-enyl diphosphate + 2 reduced [2Fe-2S]-[ferredoxin] + 2 H(+) [RHEA:24488]
